Galactose metabolism in Gracilibacillus salitolerans

Class: Carbohydrate metabolism. Proteins placed by automatic annotation (unreviewed entries).

Member: galactokinase (EC 2.7.1.6). Genes: galK (GI584_21580, A0A5Q2TS16)
  alpha-D-galactose + ATP = alpha-D-galactose 1-phosphate + ADP + H(+) [RHEA:13553]
Member: UDP-glucose--hexose-1-phosphate uridylyltransferase (EC 2.7.7.12). Genes: galT (GI584_21590, A0A5Q2TQX0)
  alpha-D-galactose 1-phosphate + UDP-alpha-D-glucose = alpha-D-glucose 1-phosphate + UDP-alpha-D-galactose [RHEA:13989]
Member: UDP-glucose 4-epimerase (EC 5.1.3.2). Genes: galE (GI584_21585, A0A5Q2TQK7)
  UDP-alpha-D-glucose = UDP-alpha-D-galactose [RHEA:22168]
